Organism: Scytonema hofmannii PCC 7110. Proteins placed by automatic annotation (unreviewed entries).

Member: 6-carboxytetrahydropterin synthase (EC 4.1.2.50). Genes: WA1_45845 (A0A139WX04), WA1_25925 (A0A139X7F1)
  7,8-dihydroneopterin 3'-triphosphate + H2O = 6-carboxy-5,6,7,8-tetrahydropterin + triphosphate + acetaldehyde + 2 H(+) [RHEA:27966]
Member: 7-carboxy-7-deazaguanine synthase (EC 4.3.99.3). Genes: queE (WA1_12325, A0A139XDX1)
  6-carboxy-5,6,7,8-tetrahydropterin + H(+) = 7-carboxy-7-carbaguanine + NH4(+) [RHEA:27974]
Member: 7-cyano-7-deazaguanine synthase (EC 6.3.4.20). Genes: queC (WA1_12830, A0A139XE57)
  7-carboxy-7-carbaguanine + NH4(+) + 2 ATP = 7-cyano-7-carbaguanine + 2 AMP + 2 diphosphate + 2 H(+) [RHEA:27982]

Pathway: 7-cyano-7-deazaguanine biosynthesis (purine metabolism) in Scytonema hofmannii PCC 7110.
